Enterococcus faecalis E006
==========================

Carbohydrate-active enzymes of this genome, by CAZy family (locus or protein name [GenBank protein]).
Taxonomy ID: 1351
Lineage: cellular organisms; Bacteria; Bacillati; Bacillota; Bacilli; Lactobacillales; Enterococcaceae; Enterococcus
Glycoside Hydrolases (GH) in 54 proteins; GlycosylTransferases (GT) in 27 proteins; Polysaccharide Lyases (PL) in 1 proteins; Carbohydrate Esterases (CE) in 3 proteins; Auxiliary Activitys (AA) in 1 proteins; Carbohydrate-Binding Modules (CBM) in 11 proteins

GH1 (11): K4200_01260 [QZT49942.1]; K4200_10525 [QZT49117.1]; K4200_13280 [QZT49643.1]; K4200_00330 [QZT49797.1]; K4200_01355 (GenA) [QZT49961.1]; K4200_07070 [QZT48461.1]; K4200_01255 [QZT49941.1]; K4200_13040 [QZT49596.1]; K4200_04140 [QZT50490.1]; K4200_05295 [QZT50689.1]; K4200_12350 [QZT49463.1]
GH2 (1): K4200_11045 (EbgA) [QZT49216.1]
GH3 (1): K4200_05270 [QZT50685.1]
GH4 (1): K4200_06100 [QZT50840.1]
GH13 (3): K4200_05795 [QZT50779.1]; K4200_07050 [QZT51014.1]; K4200_05800 [QZT50780.1]
GH18 (2): K4200_11750 [QZT49352.1]; K4200_01435 [QZT49976.1]
GH18+GH20 (1): K4200_00595 [QZT49842.1]
GH23 (1): K4200_06650 [QZT50939.1]
GH25 (2): K4200_09235 [QZT48870.1]; K4200_11460 [QZT49297.1]
GH25+CBM50+CBM50 (1): K4200_08670 [QZT48766.1]
GH31+CBM32 (1): K4200_08090 [QZT48658.1]
GH32 (1): K4200_07055 [QZT51070.1]
GH35 (1): K4200_08005 [QZT48642.1]
GH38 (1): K4200_07545 [QZT48554.1]
GH63 (1): K4200_00415 (YgjK) [QZT49811.1]
GH65 (2): K4200_12975 [QZT49583.1]; K4200_03825 [QZT50432.1]
GH73 (4): K4200_08085 [QZT48657.1]; K4200_01030 [QZT49926.1]; K4200_09655 [QZT48952.1]; K4200_10660 [QZT49144.1]
GH73+CBM50 (1): K4200_06955 [QZT50997.1]
GH73+CBM50+CBM50+CBM50+CBM50+CBM50+CBM50 (1): K4200_03140 [QZT50300.1]
GH88 (1): K4200_09530 [QZT48927.1]
GH92 (1): K4200_09440 [QZT48910.1]
GH94 (1): K4200_05275 [QZT50686.1]
GH101 (1): K4200_07980 [QZT48637.1]
GH105 (1): K4200_01735 [QZT50033.1]
GH125 (1): K4200_07550 [QZT48555.1]
GH126 (1): K4200_03475 [QZT50363.1]
GH136 (1): K4200_09500 [QZT48921.1]
GH154 (1): K4200_09535 [QZT48928.1]
GH170 (3): K4200_03265 [QZT50324.1]; K4200_09945 [QZT49006.1]; K4200_06720 [QZT50952.1]
GHnc (3): K4200_06420 (EnpA) [QZT50898.1]; K4200_13995 [QZT51194.1]; K4200_02400 [QZT51030.1]
GT2 (11): K4200_09300 [QZT48883.1]; K4200_10210 [QZT49056.1]; K4200_09270 [QZT48877.1]; K4200_09245 [QZT48872.1]; K4200_09325 [QZT48888.1]; K4200_09205 [QZT48865.1]; K4200_03490 [QZT50366.1]; K4200_10080 [QZT49031.1]; K4200_11980 [QZT49390.1]; K4200_09220 [QZT48868.1]; K4200_09335 [QZT48890.1]
GT2+GT2 (2): K4200_09265 [QZT48876.1]; K4200_10205 [QZT49055.1]
GT4 (2): K4200_11880 (BgsA) [QZT49377.1]; K4200_11875 (BgsB) [QZT49376.1]
GT8 (2): K4200_08035 [QZT48648.1]; K4200_08030 [QZT48647.1]
GT26 (1): K4200_04960 [QZT50625.1]
GT28 (1): K4200_04015 (MurG) [QZT50467.1]
GT51 (3): K4200_07700 [QZT48584.1]; K4200_02495 [QZT50177.1]; K4200_04835 [QZT50601.1]
GT119 (4): K4200_10045 [QZT49024.1]; K4200_05555 [QZT50736.1]; K4200_10255 [QZT49065.1]; K4200_05560 [QZT50737.1]
GTnc (1): K4200_09330 [QZT48889.1]
CE4 (1): K4200_08250 [QZT48687.1]
CE7 (1): K4200_05260 [QZT50683.1]
CE9 (1): K4200_05640 (NagA) [QZT50751.1]
AA10 (1): K4200_01440 [QZT49977.1]
CBM32+PL8 (1): K4200_12450 [QZT49482.1]
CBM34+GH13 (1): K4200_05790 [QZT50778.1]
CBM50 (5): K4200_01800 [QZT50045.1]; K4200_10180 [QZT49050.1]; K4200_06775 [QZT50962.1]; K4200_06425 [QZT50899.1]; K4200_06355 [QZT50885.1]